L-proline biosynthesis in Cyanidioschyzon merolae strain 10D

Class: Amino-acid biosynthesis. Proteins placed by automatic annotation (unreviewed entries).

Sub-pathway: L-glutamate 5-semialdehyde from L-glutamate
Step 2 of 2: glutamate-5-semialdehyde dehydrogenase (EC 1.2.1.41). Genes: CYME_CMQ024C (M1V688)
  L-glutamate 5-semialdehyde + phosphate + NADP(+) = L-glutamyl 5-phosphate + NADPH + H(+) [RHEA:19541]

Sub-pathway: L-glutamate 5-semialdehyde from L-ornithine
Step 1 of 1: ornithine aminotransferase (EC 2.6.1.13). Genes: CYME_CML323C (M1UT41)
  a 2-oxocarboxylate + L-ornithine = L-glutamate 5-semialdehyde + an L-alpha-amino acid [RHEA:13877]
